A KEGG organism pathway
Organism: Bombus pascuorum (common carder bee) (Eukaryotes > Animals > Insects > Hymenoptera)
The steps and any description are KEGG's general ones. This genome's genes are matched to them by orthology.

## Reaction sequence 1
1. GDP-mannose => GDP-4-dehydro-6-deoxy-D-mannose. GDP-mannose <=> GDP-4-dehydro-6-deoxy-D-mannose + H2O (R00888, EC 4.2.1.47). Catalysed by GDPmannose 4,6-dehydratase: Gmd (132916582).
2. GDP-4-dehydro-6-deoxy-D-mannose => GDP-L-fucose. GDP-L-fucose + NADP+ <=> GDP-4-dehydro-6-deoxy-D-mannose + NADPH + H+ (R05692, EC 1.1.1.271). Catalysed by GDP-L-fucose synthase: Gmer (132916124).

## Further reactions
UDP-glucose => UDP-glucuronate. UDP-glucose + H2O + 2 NAD+ <=> UDP-glucuronate + 2 NADH + 2 H+ (R00286, EC 1.1.1.22). Catalysed by UDPglucose 6-dehydrogenase: sgl (132905566).
N-Acetylneuraminate 9-phosphate => N-Acetylneuraminate. N-Acetylneuraminate 9-phosphate + H2O <=> N-Acetylneuraminate + Orthophosphate (R01805, EC 3.1.3.29). Catalysed by N-acylneuraminate-9-phosphatase: 132913058.
D-Mannose 1-phosphate <=> GDP-mannose. GTP + D-Mannose 1-phosphate <=> Diphosphate + GDP-mannose (R00885, EC 2.7.7.13). Catalysed by mannose-1-phosphate guanylyltransferase: Gmppb (132907202), Gmppa (132913537).
Ferricytochrome b5 => Ferrocytochrome b5. NADH + 2 Ferricytochrome b5 <=> NAD+ + 2 Ferrocytochrome b5 + H+ (R00100, EC 1.6.2.2). Catalysed by cytochrome-b5 reductase: 132904873, 132914263, 132915982.
N-Acetylneuraminate => N-Acetyl-D-mannosamine. N-Acetylneuraminate <=> N-Acetyl-D-mannosamine + Pyruvate (R01811, EC 4.1.3.3). Catalysed by N-acetylneuraminate lyase: 132909563.
D-Glucose 1-phosphate <=> UDP-glucose. UTP + D-Glucose 1-phosphate <=> Diphosphate + UDP-glucose (R00289, EC 2.7.7.9). Catalysed by UTP--glucose-1-phosphate uridylyltransferase: UGP (132914947).
N-Acetyl-alpha-D-glucosamine 1-phosphate => UDP-N-acetyl-alpha-D-glucosamine. UTP + N-Acetyl-alpha-D-glucosamine 1-phosphate <=> Diphosphate + UDP-N-acetyl-alpha-D-glucosamine (R00416, EC 2.7.7.23). Catalysed by UDP-N-acetylglucosamine/UDP-N-acetylgalactosamine diphosphorylase: mmy (132907197).

The pathway described above: O-Antigen nucleotide sugar biosynthesis - Bombus pascuorum (common carder bee)
KEGG pathway bpas00541
Class: Metabolism > Glycan biosynthesis and metabolism

## Modules complete in this genome
GDP-L-Fuc biosynthesis, GDP-Man => GDP-L-Fuc (M01016)
